Organism: Avicennia marina
Source: MapMan bin assignment (PLAZA 5.0)

Genes assigned to this bin (3):
- MSTRG.1301
- MSTRG.15285
- MSTRG.25143

MapMan bin: Secondary metabolism > terpenoids > isoprenyl diphosphate biosynthesis > geranyl diphosphate synthase complex > catalytic subunit LSU/IDS11
Identifier: 9.1.3.1.1
Parent bin: Secondary metabolism > terpenoids > isoprenyl diphosphate biosynthesis > geranyl diphosphate synthase complex
